# Viral carcinogenesis - Myotis daubentonii (Daubenton's bat)
KEGG pathway mdt05203
Organism: Myotis daubentonii (Daubenton's bat) (Eukaryotes > Animals > Mammals > Chiroptera)
The steps and any description are KEGG's general ones. This genome's genes are matched to them by orthology.
Class: Human Diseases > Cancer: overview

There is a strong association between viruses and the development of human malignancies. We now know that at least six human viruses, Epstein-Barr virus (EBV), hepatitis B virus (HBV), hepatitis C virus (HCV), human papilloma virus (HPV), human T-cell lymphotropic virus (HTLV-1) and Kaposi's associated sarcoma virus (KSHV) contribute to 10-15% of the cancers worldwide. Via expression of many potent oncoproteins, these tumor viruses promote an aberrant cell-proliferation via modulating cellular cell-signaling pathways and escape from cellular defense system such as blocking apoptosis. Human tumor virus oncoproteins can also disrupt pathways that are necessary for the maintenance of the integrity of host cellular genome. Viruses that encode such activities can contribute to initiation as well as progression of human cancers.

Interactions and regulation (reference wiring, genes placed by orthology)
- Key: -> activation, -| inhibition, => induced expression, =| repressed expression, --- binding, -+- dissociation, ..> indirect effect, -/- lost interaction, ... state change.
- MDM2 -| TP53
- EP300/CREBBP -| TP53
- PSMC1/132240696 [PSMC1] -| RB1

Genes
- PKM (132212429): pyruvate kinase [K00873; EC 2.7.1.40]
- PIK3CB (132215517): phosphatidylinositol 4,5-bisphosphate 3-kinase catalytic subunit beta isoform isoform X1 [K00922; EC 2.7.1.153]
- PIK3CA (132230128): phosphatidylinositol 4,5-bisphosphate 3-kinase catalytic subunit alpha isoform isoform X1 [K00922; EC 2.7.1.153]
- PIK3CD (132231710): phosphatidylinositol 4,5-bisphosphate 3-kinase catalytic subunit delta isoform isoform X1 [K00922; EC 2.7.1.153]
- CDK1 (132214938): cyclin-dependent kinase 1 [K02087; EC 2.7.11.22, 2.7.11.23]
- 132230864: cyclin-dependent kinase 1 [K02087; EC 2.7.11.22, 2.7.11.23]
- CDK4 (132227827): cyclin-dependent kinase 4 isoform X1 [K02089; EC 2.7.11.22]
- CDK6 (132242936): cyclin-dependent kinase 6 [K02091; EC 2.7.11.22]
- ATP6V0D1 (132217471): V-type H+-transporting ATPase subunit d [K02146]
- ATP6V0D2 (132219899): V-type H+-transporting ATPase subunit d [K02146]
- BAD (132241476): bcl2-associated agonist of cell death isoform X1 [K02158]
- BAX (132216620): apoptosis regulator BAX [K02159]
- CASP3 (132228749): caspase-3 isoform X1 [K02187; EC 3.4.22.56]
- CDK2 (132227734): cyclin-dependent kinase 2 [K02206; EC 2.7.11.22]
- CHEK1 (132221590): serine/threonine-protein kinase CHEK1 [K02216; EC 2.7.11.1]
- POLB (132228603): DNA polymerase beta [K02330; EC 2.7.7.7, 4.2.99.-]
- NFKB1 (132215694): nuclear factor NF-kappa-B p105 subunit isoform X1 [K02580]
- PIK3R3 (132231240): phosphatidylinositol 3-kinase regulatory subunit gamma isoform X1 [K02649]
- PIK3R1 (132233575): phosphatidylinositol 3-kinase regulatory subunit alpha isoform X1 [K02649]
- PIK3R2 (132234815): phosphatidylinositol 3-kinase regulatory subunit beta [K02649]
- HRAS (132241831): GTPase HRas isoform X1 [K02833]
- PSMC1 (132230582): 26S proteasome regulatory subunit 4 [K03062]
- 132240696: 26S proteasome regulatory subunit T2 [K03062]
- TBPL2 (132217383): transcription initiation factor TFIID TATA-box-binding protein [K03120]
- TBP (132236684): transcription initiation factor TFIID TATA-box-binding protein [K03120]
- TBPL1 (132236905): transcription initiation factor TFIID TATA-box-binding protein [K03120]
- GTF2A2 (132236539): transcription initiation factor TFIIA small subunit [K03123]
- GTF2B (132230862): transcription initiation factor TFIIB [K03124]
- GTF2E1 (132230373): transcription initiation factor TFIIE subunit alpha [K03136]
- GTF2E2 (132228670): transcription initiation factor TFIIE subunit beta [K03137]
- GTF2H1 (132241034): transcription initiation factor TFIIH subunit 1 [K03141]
- 132223904: transcription initiation factor TFIIH subunit 2 [K03142]
- GTF2H2C (132233565): transcription initiation factor TFIIH subunit 2 [K03142]
- GTF2H3 (132221891): transcription initiation factor TFIIH subunit 3 [K03143]
- 132231598: transcription initiation factor TFIIH subunit 4 [K03144]
- GTF2H4 (132237529): transcription initiation factor TFIIH subunit 4 [K03144]
- LTBR (132227182): tumor necrosis factor receptor superfamily member 3 isoform X1 [K03159]
- TRADD (132217491): tumor necrosis factor receptor type 1-associated DEATH domain protein [K03171]
- TRAF1 (132212319): TNF receptor-associated factor 1 isoform X1 [K03172]
- TRAF2 (132212630): TNF receptor-associated factor 2 [K03173; EC 2.3.2.27]
- TRAF3 (132228750): TNF receptor-associated factor 3 isoform X1 [K03174]
- 132218653: LOW QUALITY PROTEIN: cell division cycle protein 20 homolog [K03363]
- CDC20 (132231176): cell division cycle protein 20 homolog [K03363]
- SKP2 (132233761): F-box and leucine-rich repeat protein 1 (S-phase kinase-associated protein 2) [K03875]
- 132235107: complement C3-like isoform X1 [K03990]
- 132235108: complement C3-like [K03990]
- CCR3 (132215171): C-C chemokine receptor type 3-like [K04178]
- CCR4 (132215167): (RefSeq) C-C chemokine receptor type 4 [K04179]
- 132215670: C-C chemokine receptor type 5-like isoform X1 [K04180]
- CCR8 (132215175): (RefSeq) C-C chemokine receptor type 8 [K04183]
- PRKACB (132230901): cAMP-dependent protein kinase catalytic subunit beta isoform X1 [K04345; EC 2.7.11.11]
- PRKACA (132234959): cAMP-dependent protein kinase catalytic subunit alpha [K04345; EC 2.7.11.11]
- GRB2 (132219091): growth factor receptor-bound protein 2 isoform X1 [K04364]
- MAPK1 (132222289): mitogen-activated protein kinase 1 [K04371; EC 2.7.11.24]
- MAPK3 (132232782): mitogen-activated protein kinase 3 [K04371; EC 2.7.11.24]
- ATF4 (132226928): cyclic AMP-dependent transcription factor ATF-4 [K04374]
- SRF (132237302): serum response factor [K04378]
- 132217017: Ras-related C3 botulinum toxin substrate 1 [K04392]
- RAC1 (132236015): ras-related C3 botulinum toxin substrate 1 isoform X1 [K04392]
- CDC42 (132231564): cell division control protein 42 homolog isoform X1 [K04393]
- 132231587: cell division control protein 42 [K04393]
- CASP8 (132238125): caspase-8 isoform X1 [K04398; EC 3.4.22.61]
- MAPKAPK2 (132220702): MAP kinase-activated protein kinase 2 [K04443; EC 2.7.11.1]
- JUN (132231012): transcription factor Jun [K04448]
- ATF2 (132238509): cyclic AMP-dependent transcription factor ATF-2 isoform X1 [K04450]
- TP53 (132218058): cellular tumor antigen p53 isoform X1 [K04451]
- NFKB2 (132214277): nuclear factor NF-kappa-B p100 subunit isoform X1 [K04469]
- EP300 (132226911): histone acetyltransferase p300 isoform X1 [K04498; EC 2.3.1.48]
- CREBBP (132233019): CREB-binding protein isoform X1 [K04498; EC 2.3.1.48]
- CCND1 (132241301): G1/S-specific cyclin-D1 isoform X1 [K04503]
- RHOA (132215861): transforming protein RhoA [K04513]
- 132216059: Ras homolog gene family, member A [K04513]
- 132240692: Ras homolog gene family, member A [K04513]
- RBL1 (132239594): retinoblastoma-like protein 1 [K04681]
- CDKN2B (132211857): cyclin-dependent kinase inhibitor 2B [K04685]
- STAT3 (132218651): signal transducer and activator of transcription 3 [K04692]
- IRF9 (132240857): interferon regulatory factor 9 [K04693]
- NFKBIA (132241763): NF-kappa-B inhibitor alpha [K04734]
- RELA (132241412): transcription factor p65 isoform X1 [K04735]
- IL6ST (132233804): (RefSeq) interleukin-6 receptor subunit beta [K05060]
- IRF3 (132216202): interferon regulatory factor 3 isoform X1 [K05411]
- ACTN4 (132216931): alpha-actinin-4 isoform X1 [K05699]
- ACTN1 (132232770): alpha-actinin-1 isoform X1 [K05699]
- SRC (132239597): proto-oncogene tyrosine-protein kinase Src isoform X1 [K05704; EC 2.7.10.2]
- PXN (132221903): paxillin isoform X1 [K05760]
- GSN (132212310): gelsolin [K05768]
- SCIN (132242990): gelsolin [K05768]
- LYN (132220181): tyrosine-protein kinase Lyn isoform X1 [K05854; EC 2.7.10.2]
- SYK (132211786): tyrosine-protein kinase SYK isoform X1 [K05855; EC 2.7.10.2]
- CREB1 (132238165): cyclic AMP-responsive element-binding protein 1 isoform X1 [K05870]
- RBPJ (132220623): recombining binding protein suppressor of hairless [K06053]
- RBPJL (132239905): recombining binding protein suppressor of hairless [K06053]
- KAT2B (132215603): histone acetyltransferase [K06062; EC 2.3.1.48]
- KAT2A (132218644): histone acetyltransferase [K06062; EC 2.3.1.48]
- 132218980: SNW domain-containing protein 1-like [K06063]
- 132223993: SNW domain-containing protein 1-like [K06063]
- HDAC1 (132231369): histone deacetylase 1/2 [K06067; EC 3.5.1.98]
- HDAC2 (132236977): histone deacetylase 1/2 [K06067; EC 3.5.1.98]
- 132241130: histone deacetylase 1/2 [K06067; EC 3.5.1.98]
- RB1 (132228354): retinoblastoma-associated protein [K06618]
- 132211858: cyclin-dependent kinase inhibitor 2A [K06621]
- CDKN1B (132227307): cyclin-dependent kinase inhibitor 1B [K06624]
- CDKN1A (132237414): cyclin-dependent kinase inhibitor 1 [K06625]
- CCNE1 (132217634): G1/S-specific cyclin-E1 [K06626]
- CCNE2 (132219712): G1/S-specific cyclin-E1 [K06626]
- CCNA1 (132228233): cyclin-A [K06627]
- CCNA2 (132234576): cyclin-A [K06627]
- YWHAE (132218260): 14-3-3 protein epsilon [K06630]
- MDM2 (132227896): E3 ubiquitin-protein ligase Mdm2 [K06643; EC 2.3.2.27]
- MAD1L1 (132236050): mitotic spindle assembly checkpoint protein MAD1 [K06679]
- 132216039: class I histocompatibility antigen, Gogo-B*0102 alpha chain-like [K06751]
- IKBKG (132224109): NF-kappa-B essential modulator isoform X1 [K07210]
- KRAS (132227384): GTPase KRas isoform X1 [K07827]
- NRAS (132221210): GTPase NRas [K07828]
- RASA2 (132215483): ras GTPase-activating protein 2 isoform X1 [K08053]
- HPN (132217014): hepsin [K08665; EC 3.4.21.106]
- CREB5 (132243073): cyclic AMP-responsive element-binding protein 5 [K09047]
- CREB3 (132212132): cyclic AMP-responsive element-binding protein 3 [K09048]
- CREB3L4 (132220968): cyclic AMP-responsive element-binding protein 3 [K09048]
- CREB3L3 (132235181): cyclic AMP-responsive element-binding protein 3 [K09048]
- CREB3L1 (132241220): cyclic AMP-responsive element-binding protein 3 [K09048]
- CREB3L2 (132242806): cyclic AMP-responsive element-binding protein 3 [K09048]
- ATF6B (132237692): cyclic AMP-dependent transcription factor ATF-6 beta [K09049]
- REL (132213329): proto-oncogene c-Rel isoform X1 [K09254]
- IRF7 (132241806): interferon regulatory factor 7 isoform X1 [K09447]
- DNAJA3 (132233029): DnaJ homolog subfamily A member 3 [K09504]
- TRAF5 (132221193): TNF receptor-associated factor 5 isoform X1 [K09849]
- PMAIP1 (132239643): phorbol-12-myristate-13-acetate-induced protein 1 [K10131]
- CCND2 (132228041): G1/S-specific cyclin-D2 [K10151]
- CCND3 (132237332): G1/S-specific cyclin-D3 isoform X1 [K10152]
- UBE3A (132222835): ubiquitin-protein ligase E3 A [K10587; EC 2.3.2.26]
- DDB1 (132241574): DNA damage-binding protein 1 [K10610]
- UBR4 (132231600): E3 ubiquitin-protein ligase UBR4 [K10691; EC 2.3.2.27]
- JAK1 (132230981): tyrosine-protein kinase JAK1 [K11217; EC 2.7.10.2]
- JAK3 (132234824): Janus kinase 3 [K11218; EC 2.7.10.2]
- 132218650: signal transducer and activator of transcription 5A [K11223]
- STAT5B (132218652): signal transducer and activator of transcription 5B [K11224]
- 132220849: histone H2B type 1-C/E/F/G/I [K11252]
- 132220850: histone H2B type 1-C/E/F/G/I [K11252]
- 132220853: histone H2B type 1-C/E/F/G/I [K11252]
- 132220857: histone H2B type 1-C/E/F/G/I [K11252]
- 132220859: histone H2B type 1-B [K11252]
- 132221369: histone H2B type 1-A [K11252]
- 132221375: histone H2B type 1-A [K11252]
- HDAC3 (132235780): histone deacetylase 3 [K11404; EC 3.5.1.98]
- HDAC8 (132225148): histone deacetylase 8 [K11405; EC 3.5.1.98]
- ZNF343 (132239449): histone deacetylase 8 [K11405; EC 3.5.1.98]
- HDAC5 (132218716): histone deacetylase 4/5 [K11406; EC 3.5.1.98]
- HDAC4 (132238420): histone deacetylase 4/5 [K11406; EC 3.5.1.98]
- HDAC6 (132225119): (RefSeq) histone deacetylase 6 isoform X1 [K11407; EC 3.5.1.98]
- HDAC7 (132227501): histone deacetylase 7 [K11408; EC 3.5.1.98]
- HDAC9 (132243012): histone deacetylase 9 [K11409; EC 3.5.1.98]
- HDAC11 (132230608): histone deacetylase 11 [K11418; EC 3.5.1.98]
- DDX3X (132224148): ATP-dependent RNA helicase DDX3X isoform X1 [K11594; EC 5.6.2.7]
- 132225536: ATP-dependent RNA helicase DDX3X-like isoform X1 [K11594; EC 5.6.2.7]
- 132235112: LOW QUALITY PROTEIN: ATP-dependent RNA helicase DDX3X-like [K11594; EC 5.6.2.7]
- USP7 (132233065): ubiquitin carboxyl-terminal hydrolase 7 [K11838; EC 3.4.19.12]
- DLG1 (132230265): disks large homolog 1 isoform X1 [K12076]
- EGR2 (132214929): early growth response protein 2 [K12496]
- EGR3 (132234723): early growth response protein 3 [K12497]
- HNRNPK (132212033): heterogeneous nuclear ribonucleoprotein K [K12886]
- BAK1 (132237459): Bcl-2 homologous antagonist/killer [K14021]
- VDAC3 (132228602): voltage-dependent anion channel protein 3 [K15041]
- VAC14 (132217372): vacuole morphology and inheritance protein 14 [K15305]
- RANBP1 (132221675): Ran-binding protein 1 [K15306]
- SP100 (132238323): nuclear body protein Sp100 [K15413]
- 132238325: nuclear body protein Sp100 [K15413]
- SND1 (132242725): staphylococcal nuclease domain-containing protein 1 [K15979]
- SCRIB (132219790): protein scribble [K16175]
- EIF2AK2 (132213473): (RefSeq) interferon-induced, double-stranded RNA-activated protein kinase isoform X1 [K16195; EC 2.7.11.1]
- YWHAQ (132213651): 14-3-3 protein beta/theta/zeta [K16197]
- YWHAZ (132219657): 14-3-3 protein beta/theta/zeta [K16197]
- YWHAB (132239914): 14-3-3 protein beta/theta/zeta [K16197]
- YWHAH (132221969): 14-3-3 protein gamma/eta [K16198]
- YWHAG (132233215): 14-3-3 protein gamma/eta [K16198]
- 132234135: 14-3-3 protein gamma/eta [K16198]
- RBL2 (132217583): retinoblastoma-like protein 2 [K16332]
- HDAC10 (132226853): histone deacetylase 10 [K18671; EC 3.5.1.98]
